Teichoic acid biosynthesis - Flavobacterium pallidum
KEGG pathway fpal00552
Organism: Flavobacterium pallidum (Prokaryotes > Bacteria > Bacteroidota > Flavobacterium)
Derived from the reference map by orthology, which does not show that the pathway is active here.
Class: Metabolism > Glycan biosynthesis and metabolism

Reactions
  di-trans,poly-cis-Undecaprenyl diphosphate => di-trans,poly-cis-Undecaprenyl phosphate. di-trans,poly-cis-Undecaprenyl diphosphate + H2O <=> di-trans,poly-cis-Undecaprenyl phosphate + Orthophosphate (R05627, EC 3.6.1.27). Catalysed by undecaprenyl-diphosphatase: HYN49_02255; undecaprenyl-diphosphatase: HYN49_01490.
